A KEGG organism pathway
Organism: Candidatus Haliotispira prima (Prokaryotes > Bacteria > Spirochaetota > Haliotispira)
Derived from the reference map by orthology, which does not show that the pathway is active here.
Only part of this genome's gene assignments is listed here.

[Genes]
* uvrA (P0082_08785): excinuclease ABC subunit A [K03701]
* uvrB (P0082_01310): excinuclease ABC subunit B [K03702]
* uvrC (P0082_09455): excinuclease ABC subunit C [K03703]
* mfd (P0082_00785): transcription-repair coupling factor (superfamily II helicase) [K03723; EC 5.6.2.4]

This pathway is Nucleotide excision repair - Candidatus Haliotispira prima.
KEGG pathway hpri03420
Class: Genetic Information Processing > Replication and repair
